Hexose metabolism in Kribbella antibiotica

Class: Carbohydrate metabolism. Proteins placed by automatic annotation (unreviewed entries).

Member: aldose 1-epimerase (EC 5.1.3.3). Genes: E1263_36090 (A0A4R4YPY4)
  alpha-D-glucose = beta-D-glucose [RHEA:10264]
